Organism: Bifidobacterium animalis subsp. lactis AD011. Proteins placed by automatic annotation (unreviewed entries).

Sub-pathway: GMP from XMP (L-Gln route)
Step 1 of 1: GMP synthase (glutamine-hydrolyzing) (EC 6.3.5.2). Genes: guaA (BLA_1482, B8DUT5)
  XMP + L-glutamine + ATP + H2O = GMP + L-glutamate + AMP + diphosphate + 2 H(+) [RHEA:11680]

Pathway: GMP biosynthesis (purine metabolism) in Bifidobacterium animalis subsp. lactis AD011.
